Terpenoid backbone biosynthesis - Listeria seeligeri
KEGG pathway lsg00900
Organism: Listeria seeligeri (Prokaryotes > Bacteria > Bacilli > Listeria)
Genes are placed on KEGG's reference pathway by orthology. The organism may not use every step.
Class: Metabolism > Metabolism of terpenoids and polyketides

Terpenoids, also known as isoprenoids, are a large class of natural products consisting of isoprene (C5) units. There are two biosynthetic pathways, the mevalonate pathway and the non-mevalonate pathway or the MEP/DOXP pathway, for the terpenoid building blocks: isopentenyl diphosphate (IPP) and dimethylallyl diphosphate (DMAPP). The action of prenyltransferases then generates higher-order building blocks: geranyl diphosphate (GPP), farsenyl diphosphate (FPP), and geranylgeranyl diphosphate (GGPP), which are the precursors of monoterpenoids (C10), sesquiterpenoids (C15), and diterpenoids (C20), respectively. Condensation of these building blocks gives rise to the precursors of sterols (C30) and carotenoids (C40). The MEP/DOXP pathway is absent in higher animals and fungi, but in green plants the MEP/DOXP and mevalonate pathways co-exist in separate cellular compartments. The MEP/DOXP pathway, operating in the plastids, is responsible for the formation of essential oil monoterpenes and linalyl acetate, some sesquiterpenes, diterpenes, and carotenoids and phytol. The mevalonate pathway, operating in the cytosol, gives rise to triterpenes, sterols, and most sesquiterpenes.

## C10-C20 isoprenoid biosynthesis, bacteria (module M00364, complete in this genome)
1. Dimethylallyl diphosphate + Isopentenyl diphosphate => Geranyl diphosphate. Dimethylallyl diphosphate + Isopentenyl diphosphate <=> Diphosphate + Geranyl diphosphate (R01658, EC 2.5.1.1). Catalysed by geranylgeranyl diphosphate synthase, type II: lse_1279.
2. Geranyl diphosphate + Isopentenyl diphosphate => trans,trans-Farnesyl diphosphate. Geranyl diphosphate + Isopentenyl diphosphate <=> Diphosphate + trans,trans-Farnesyl diphosphate (R02003, EC 2.5.1.10). Catalysed by geranylgeranyl diphosphate synthase, type II: lse_1279.
3. trans,trans-Farnesyl diphosphate + Isopentenyl diphosphate => Geranylgeranyl diphosphate. trans,trans-Farnesyl diphosphate + Isopentenyl diphosphate <=> Diphosphate + Geranylgeranyl diphosphate (R02061, EC 2.5.1.29). Catalysed by geranylgeranyl diphosphate synthase, type II: lse_1279.

## C5 isoprenoid biosynthesis, mevalonate pathway (module M00095, partly present)
1. Acetyl-CoA <=> Acetoacetyl-CoA. 2 Acetyl-CoA <=> CoA + Acetoacetyl-CoA (R00238, EC 2.3.1.9). Catalysed by acetyl-CoA C-acetyltransferase: lse_1333.
2. Acetoacetyl-CoA + Acetyl-CoA => (S)-3-Hydroxy-3-methylglutaryl-CoA. (S)-3-Hydroxy-3-methylglutaryl-CoA + CoA <=> Acetyl-CoA + H2O + Acetoacetyl-CoA (R01978, EC 2.3.3.10). Catalysed by hydroxymethylglutaryl-CoA synthase: mvaS (lse_1334).
3. (S)-3-Hydroxy-3-methylglutaryl-CoA => (R)-Mevalonate. Reaction R02082. No gene is listed for this step.
4. (R)-Mevalonate => (R)-5-Phosphomevalonate. ATP + (R)-Mevalonate <=> ADP + (R)-5-Phosphomevalonate (R02245, EC 2.7.1.36). Catalysed by mevalonate kinase: lse_0010.
5. (R)-5-Phosphomevalonate => (R)-5-Diphosphomevalonate. ATP + (R)-5-Phosphomevalonate <=> ADP + (R)-5-Diphosphomevalonate (R03245, EC 2.7.4.2). Catalysed by phosphomevalonate kinase: lse_0012.
6. (R)-5-Diphosphomevalonate => Isopentenyl diphosphate. ATP + (R)-5-Diphosphomevalonate <=> ADP + Orthophosphate + Isopentenyl diphosphate + CO2 (R01121, EC 4.1.1.33). Catalysed by diphosphomevalonate decarboxylase: mvaD (lse_0011).
7. Isopentenyl diphosphate <=> Dimethylallyl diphosphate (R01123, EC 5.3.3.2). Catalysed by isopentenyl-diphosphate Delta-isomerase: lse_1300.

## C5 isoprenoid biosynthesis, non-mevalonate pathway (module M00096, partly present)
1. D-Glyceraldehyde 3-phosphate + Pyruvate <=> 1-Deoxy-D-xylulose 5-phosphate. Pyruvate + D-Glyceraldehyde 3-phosphate <=> 1-Deoxy-D-xylulose 5-phosphate + CO2 (R05636, EC 2.2.1.7). Catalysed by 1-deoxy-D-xylulose-5-phosphate synthase: dxs (lse_1281).
2. 1-Deoxy-D-xylulose 5-phosphate => 2-C-Methyl-D-erythritol 4-phosphate. 2-C-Methyl-D-erythritol 4-phosphate + NADP+ <=> 1-Deoxy-D-xylulose 5-phosphate + NADPH + H+ (R05688, EC 1.1.1.267). Catalysed by 1-deoxy-D-xylulose-5-phosphate reductoisomerase: dxr (lse_1233).
3. 2-C-Methyl-D-erythritol 4-phosphate => 4-(Cytidine 5'-diphospho)-2-C-methyl-D-erythritol. 2-C-Methyl-D-erythritol 4-phosphate + CTP <=> 4-(Cytidine 5'-diphospho)-2-C-methyl-D-erythritol + Diphosphate (R05633, EC 2.7.7.60). Catalysed by 2-C-methyl-D-erythritol 4-phosphate cytidylyltransferase: ispD (lse_0221).
4. 4-(Cytidine 5'-diphospho)-2-C-methyl-D-erythritol => 2-Phospho-4-(cytidine 5'-diphospho)-2-C-methyl-D-erythritol. 4-(Cytidine 5'-diphospho)-2-C-methyl-D-erythritol + ATP <=> 2-Phospho-4-(cytidine 5'-diphospho)-2-C-methyl-D-erythritol + ADP (R05634, EC 2.7.1.148). Catalysed by 4-diphosphocytidyl-2-C-methyl-D-erythritol kinase: ispE (lse_0167).
5. 2-Phospho-4-(cytidine 5'-diphospho)-2-C-methyl-D-erythritol => 2-C-Methyl-D-erythritol 2,4-cyclodiphosphate. Reaction R05637. No gene is listed for this step.
6. 2-C-Methyl-D-erythritol 2,4-cyclodiphosphate => 1-Hydroxy-2-methyl-2-butenyl 4-diphosphate. Reaction R08689 or R10859. No gene is listed for this step.
7. 1-Hydroxy-2-methyl-2-butenyl 4-diphosphate => Isopentenyl diphosphate. Reaction R05884. No gene is listed for this step.
8. Isopentenyl diphosphate <=> Dimethylallyl diphosphate. Reaction R01123 (lse_1300), as in step 7 of module M00095.

## Further reactions
  (S)-3-Hydroxy-3-methylglutaryl-CoA <=> (R)-Mevalonate. (R)-Mevalonate + CoA + 2 NAD+ <=> (S)-3-Hydroxy-3-methylglutaryl-CoA + 2 NADH + 2 H+ (R02081, EC 1.1.1.88). Catalysed by hydroxymethylglutaryl-CoA reductase: lse_0725.
  trans,trans-Farnesyl diphosphate => di-trans,poly-cis-Undecaprenyl diphosphate. trans,trans-Farnesyl diphosphate + 8 Isopentenyl diphosphate <=> di-trans,poly-cis-Undecaprenyl diphosphate + 8 Diphosphate (R06447, EC 2.5.1.31). Catalysed by undecaprenyl diphosphate synthase: uppS (lse_1231).
  trans,trans-Farnesyl diphosphate => all-trans-Heptaprenyl diphosphate. trans,trans-Farnesyl diphosphate + 4 Isopentenyl diphosphate <=> all-trans-Heptaprenyl diphosphate + 4 Diphosphate (R09247, EC 2.5.1.30). Catalysed by heptaprenyl diphosphate synthase component 1: lse_1918; heptaprenyl diphosphate synthase component 2: hepB (lse_1916).

## Modules complete in this genome
  C10-C20 isoprenoid biosynthesis, bacteria (M00364)
